Organism: Psychrobacillus glaciei PB01, genome GCF_008973485.1 (Bacilli); 1 of 2 orthologous groups of one pathway present.

- AsnB, Asparagine synthetase B (glutamine-hydrolyzing) (COG0367; EC 6.3.5.4): PB01_RS04620 (WP_151699107.1, 530 aa), PB01_RS09325 (WP_151699954.1, 616 aa)
Not found in this genome: AsnA (COG2502)

Pathway or system: Asparagine biosynthesis.
